Organism: Photinus pyralis. Proteins placed by automatic annotation (unreviewed entries).

Other members. Genes: PPYR_00552 (A0A5N4B1V6)

Pathway: 3',5'-cyclic AMP degradation (purine metabolism) in Photinus pyralis.
